Transport, Inner Membrane in Zymobacter palmae DSM 10491
Subsystem of EMBL GEMs Zymobacter palmae DSM 10491, a genome-scale metabolic model of Zymobacter palmae DSM 10491. It holds 145 reactions and 64 genes.
The model file names no subsystems; reactions are grouped by the subsystem or pathway that their identifiers have in BiGG, VMH, KEGG or MetaCyc, so a group may be only a fragment of its pathway.

reaction | equation | compartment | EC | gene rule | PMID
12DGR120tipp: 1,2 diacylglycerol transport via flipping (periplasm to cytoplasm, n-C12:0) | 1,2-Diacyl-sn-glycerol (didodecanoyl, n-C12:0) [periplasm] -> 1,2-Diacyl-sn-glycerol (didodecanoyl, n-C12:0) [cytosol] | several | - | - | -
12DGR140tipp: 1,2 diacylglycerol transport via flipping (periplasm to cytoplasm, n-C14:0) | 1,2-Diacyl-sn-glycerol (ditetradecanoyl, n-C14:0) [periplasm] -> 1,2-Diacyl-sn-glycerol (ditetradecanoyl, n-C14:0) [cytosol] | several | - | - | -
12DGR141tipp: 1,2 diacylglycerol transport via flipping (periplasm to cytoplasm, n-C14:1) | 1,2-Diacyl-sn-glycerol (ditetradec-7-enoyl, n-C14:1) [periplasm] -> 1,2-Diacyl-sn-glycerol (ditetradec-7-enoyl, n-C14:1) [cytosol] | several | - | - | -
12DGR161tipp: 1,2 diacylglycerol transport via flipping (periplasm to cytoplasm, n-C16:1) | 1,2-Diacyl-sn-glycerol (dihexadec-9-enoyl, n-C16:1) [periplasm] -> 1,2-Diacyl-sn-glycerol (dihexadec-9-enoyl, n-C16:1) [cytosol] | several | - | - | -
12DGR180tipp: 1,2 diacylglycerol transport via flipping (periplasm to cytoplasm, n-C18:0) | 1,2-Diacyl-sn-glycerol (dioctadecanoyl, n-C18:0) [periplasm] -> 1,2-Diacyl-sn-glycerol (dioctadecanoyl, n-C18:0) [cytosol] | several | - | - | -
12DGR181tipp: 1,2 diacylglycerol transport via flipping (periplasm to cytoplasm, n-C18:1) | 1,2-Diacyl-sn-glycerol (dioctadec-11-enoyl, n-C18:1) [periplasm] -> 1,2-Diacyl-sn-glycerol (dioctadec-11-enoyl, n-C18:1) [cytosol] | several | - | - | -
2AGPA180tipp: 2-Acyl-sn-glycero-3-phosphatidate (n-C18:0) transporter via facilitated diffusion (periplasm) | 2-octadecanoyl-sn-glycerol 3-phosphate [periplasm] -> 2-octadecanoyl-sn-glycerol 3-phosphate [cytosol] | several | - | - | -
2AGPE120tipp: 2-Acyl-sn-glycero-3-phosphoethanolamine (n-C12:0) transporter via facilitated diffusion (periplasm) | 2-Acyl-sn-glycero-3-phosphoethanolamine (n-C12:0) [periplasm] -> 2-Acyl-sn-glycero-3-phosphoethanolamine (n-C12:0) [cytosol] | several | - | - | -
2AGPE140tipp: 2-Acyl-sn-glycero-3-phosphoethanolamine (n-C14:0) transporter via facilitated diffusion (periplasm) | 2-Acyl-sn-glycero-3-phosphoethanolamine (n-C14:0) [periplasm] -> 2-Acyl-sn-glycero-3-phosphoethanolamine (n-C14:0) [cytosol] | several | - | - | -
2AGPE141tipp: 2-Acyl-sn-glycero-3-phosphoethanolamine (n-C14:1) transporter via facilitated diffusion (periplasm) | 2-Acyl-sn-glycero-3-phosphoethanolamine (n-C14:1) [periplasm] -> 2-Acyl-sn-glycero-3-phosphoethanolamine (n-C14:1) [cytosol] | several | - | - | -
2AGPE160tipp: 2-Acyl-sn-glycero-3-phosphoethanolamine (n-C16:0) transporter via facilitated diffusion (periplasm) | 2-Acyl-sn-glycero-3-phosphoethanolamine (n-C16:0) [periplasm] -> 2-Acyl-sn-glycero-3-phosphoethanolamine (n-C16:0) [cytosol] | several | - | - | -
2AGPE161tipp: 2-Acyl-sn-glycero-3-phosphoethanolamine (n-C16:1) transporter via facilitated diffusion (periplasm) | 2-Acyl-sn-glycero-3-phosphoethanolamine (n-C16:1) [periplasm] -> 2-Acyl-sn-glycero-3-phosphoethanolamine (n-C16:1) [cytosol] | several | - | - | -
2AGPE180tipp: 2-Acyl-sn-glycero-3-phosphoethanolamine (n-C18:0) transporter via facilitated diffusion (periplasm) | 2-Acyl-sn-glycero-3-phosphoethanolamine (n-C18:0) [periplasm] -> 2-Acyl-sn-glycero-3-phosphoethanolamine (n-C18:0) [cytosol] | several | - | - | -
2AGPE181tipp: 2-Acyl-sn-glycero-3-phosphoethanolamine (n-C18:1) transporter via facilitated diffusion (periplasm) | 2-Acyl-sn-glycero-3-phosphoethanolamine (n-C18:1) [periplasm] -> 2-Acyl-sn-glycero-3-phosphoethanolamine (n-C18:1) [cytosol] | several | - | - | -
2AGPG120tipp: 2-Acyl-sn-glycero-3-phosphoglycerol (n-C12:0) transporter via facilitated diffusion (periplasm) | 2-Acyl-sn-glycero-3-phosphoglycerol (n-C12:0) [periplasm] -> 2-Acyl-sn-glycero-3-phosphoglycerol (n-C12:0) [cytosol] | several | - | - | -
2AGPG140tipp: 2-Acyl-sn-glycero-3-phosphoglycerol (n-C14:0) transporter via facilitated diffusion (periplasm) | 2-Acyl-sn-glycero-3-phosphoglycerol (n-C14:0) [periplasm] -> 2-Acyl-sn-glycero-3-phosphoglycerol (n-C14:0) [cytosol] | several | - | - | -
2AGPG141tipp: 2-Acyl-sn-glycero-3-phosphoglycerol (n-C14:1) transporter via facilitated diffusion (periplasm) | 2-Acyl-sn-glycero-3-phosphoglycerol (n-C14:1) [periplasm] -> 2-Acyl-sn-glycero-3-phosphoglycerol (n-C14:1) [cytosol] | several | - | - | -
2AGPG160tipp: 2-Acyl-sn-glycero-3-phosphoglycerol (n-C16:0) transporter via facilitated diffusion (periplasm) | 2-Acyl-sn-glycero-3-phosphoglycerol (n-C16:0) [periplasm] -> 2-Acyl-sn-glycero-3-phosphoglycerol (n-C16:0) [cytosol] | several | - | - | -
2AGPG161tipp: 2-Acyl-sn-glycero-3-phosphoglycerol (n-C16:1) transporter via facilitated diffusion (periplasm) | 2-Acyl-sn-glycero-3-phosphoglycerol (n-C16:1) [periplasm] -> 2-Acyl-sn-glycero-3-phosphoglycerol (n-C16:1) [cytosol] | several | - | - | -
2AGPG180tipp: 2-Acyl-sn-glycero-3-phosphoglycerol (n-C18:0) transporter via facilitated diffusion (periplasm) | 2-Acyl-sn-glycero-3-phosphoglycerol (n-C18:0) [periplasm] -> 2-Acyl-sn-glycero-3-phosphoglycerol (n-C18:0) [cytosol] | several | - | - | -
2AGPG181tipp: 2-Acyl-sn-glycero-3-phosphoglycerol (n-C18:1) transporter via facilitated diffusion (periplasm) | 2-Acyl-sn-glycero-3-phosphoglycerol (n-C18:1) [periplasm] -> 2-Acyl-sn-glycero-3-phosphoglycerol (n-C18:1) [cytosol] | several | - | - | -
3OXOADPt_pp: 3OXOADPt LPAREN pp RPAREN | H+ [periplasm] + 3-Oxoadipate [periplasm] <-> H+ [cytosol] + 3-Oxoadipate [cytosol] | several | - | WP_027705069.1 | -
4HOXPACt2pp: 4 hydroxyphenylacetate transport in via proton symport periplasm | H+ [periplasm] + 4-Hydroxyphenylacetate [periplasm] -> H+ [cytosol] + 4-Hydroxyphenylacetate [cytosol] | several | - | WP_027705542.1 or WP_084261703.1 | -
ABUTt2pp: 4-aminobutyrate transport in via proton symport (periplasm) | 4-Aminobutanoate [periplasm] + H+ [periplasm] -> 4-Aminobutanoate [cytosol] + H+ [cytosol] | several | - | WP_051523636.1 | -
ADEt2rpp: Adenine transport via proton symport (reversible) (periplasm) | Adenine [periplasm] + H+ [periplasm] <-> Adenine [cytosol] + H+ [cytosol] | several | - | WP_027704921.1 | -
ADNt2pp: Adenosine transport in via proton symport (periplasm) | Adenosine [periplasm] + H+ [periplasm] <-> Adenosine [cytosol] + H+ [cytosol] | several | - | WP_027706012.1 | -
AKGt2rpp: 2-oxoglutarate reversible transport via symport (periplasm) | 2-Oxoglutarate [periplasm] + H+ [periplasm] <-> 2-Oxoglutarate [cytosol] + H+ [cytosol] | several | - | WP_027705069.1 | -
ALAt2pp: L-alanine transport in via proton symport (periplasm) | L-Alanine [periplasm] + H+ [periplasm] -> L-Alanine [cytosol] + H+ [cytosol] | several | - | WP_027705617.1 | -
ALLTNt2rpp: Allantoin transport in via proton symport (periplasm) | Allantoin [periplasm] + H+ [periplasm] <-> Allantoin [cytosol] + H+ [cytosol] | several | - | WP_051524076.1 | -
ARBt3ipp: L-arabinose transport via proton antiport (periplasm) | L-Arabinose [cytosol] + H+ [periplasm] -> H+ [cytosol] + L-Arabinose [periplasm] | several | - | WP_084261696.1 | -
ASPabcpp: L-aspartate transport via ABC system (periplasm) | ATP [cytosol] + H2O [cytosol] + L-Aspartate [periplasm] -> ADP [cytosol] + L-Aspartate [cytosol] + H+ [cytosol] + Phosphate [cytosol] | several | 3.6.3.21 | WP_027705189.1 and WP_027705190.1 and WP_038278304.1 and WP_051523817.1 | -
ASPt2pp: L-aspartate transport in via proton symport (periplasm) | L-Aspartate [periplasm] + H+ [periplasm] -> L-Aspartate [cytosol] + H+ [cytosol] | several | - | WP_084261692.1 | -
BALAt2pp: Beta-alanine transport in via proton symport (periplasm) | Beta-Alanine [periplasm] + H+ [periplasm] -> Beta-Alanine [cytosol] + H+ [cytosol] | several | - | WP_027705617.1 | -
CGLYabcpp: L-Cysteinylglycine (Cys-Gly) transport via ABC system (periplasm) | ATP [cytosol] + H2O [cytosol] + Cys-Gly [periplasm] -> ADP [cytosol] + Cys-Gly [cytosol] + H+ [cytosol] + Phosphate [cytosol] | several | - | - | -
CHLabcpp: Choline transport via ABC system (periplasm) | ATP [cytosol] + H2O [cytosol] + Choline [periplasm] -> ADP [cytosol] + Choline [cytosol] + H+ [cytosol] + Phosphate [cytosol] | several | - | (WP_027705878.1 and WP_027705880.1 and WP_038279201.1) or (WP_027705878.1 and WP_038279201.1 and WP_051524115.1) | -
CO2tpp: CO2 transporter via diffusion (periplasm) | CO2 [periplasm] <-> CO2 [cytosol] | several | - | none (spontaneous) | -
CRNabcpp: L-carnitine transport via ABC system (periplasm) | ATP [cytosol] + H2O [cytosol] + L-Carnitine [periplasm] -> ADP [cytosol] + L-Carnitine [cytosol] + H+ [cytosol] + Phosphate [cytosol] | several | - | (WP_027705878.1 and WP_027705880.1 and WP_038279201.1) or (WP_027705878.1 and WP_038279201.1 and WP_051524115.1) | -
CRNt2rpp: L-carnitine outward transport (H+ antiport) | L-Carnitine [periplasm] + H+ [periplasm] <-> L-Carnitine [cytosol] + H+ [cytosol] | several | - | WP_051523832.1 or WP_051524186.1 | -
CRNDt2rpp: D-carnitine outward transport (H+ antiport) | D-Carnitine [periplasm] + H+ [periplasm] <-> D-Carnitine [cytosol] + H+ [cytosol] | several | - | WP_051523832.1 or WP_051524186.1 | -
CSNt2pp: Cytosine transport in via proton symport (periplasm) | Cytosine [periplasm] + H+ [periplasm] -> Cytosine [cytosol] + H+ [cytosol] | several | - | WP_027705580.1 | -
CTBTabcpp: Crotonobetaine transport via ABC system (periplasm) | ATP [cytosol] + H2O [cytosol] + Crotonobetaine [periplasm] -> ADP [cytosol] + Crotonobetaine [cytosol] + H+ [cytosol] + Phosphate [cytosol] | several | - | - | -
CTBTt2rpp: Cronobetaine outward transport (H+ antiport) | Crotonobetaine [periplasm] + H+ [periplasm] <-> Crotonobetaine [cytosol] + H+ [cytosol] | several | - | WP_051523832.1 or WP_051524186.1 | -
CYTDt2pp: Cytidine transport in via proton symport (periplasm) | Cytidine [periplasm] + H+ [periplasm] <-> Cytidine [cytosol] + H+ [cytosol] | several | - | WP_027706012.1 | -
DADNt2pp: Deoxyadenosine transport in via proton symport (periplasm) | Deoxyadenosine [periplasm] + H+ [periplasm] -> Deoxyadenosine [cytosol] + H+ [cytosol] | several | - | WP_027706012.1 | -
DALAt2pp: D-alanine transport in via proton symport (periplasm) | D-Alanine [periplasm] + H+ [periplasm] -> D-Alanine [cytosol] + H+ [cytosol] | several | - | WP_027705617.1 | -
DARBt3ipp: D-arabinose transport via proton antiport (periplasm) | H+ [periplasm] + D Arabinose [cytosol] -> H+ [cytosol] + D Arabinose [periplasm] | several | - | WP_084261696.1 | -
DCYTt2pp: Deoxycytidine transport in via proton symport (periplasm) | Deoxycytidine [periplasm] + H+ [periplasm] -> Deoxycytidine [cytosol] + H+ [cytosol] | several | - | WP_027706012.1 | -
D_LACt2pp: D-lactate transport via proton symport (periplasm) | H+ [periplasm] + D-Lactate [periplasm] <-> H+ [cytosol] + D-Lactate [cytosol] | several | - | WP_051523844.1 | -
DSERt2pp: D-serine transport in via proton symport (periplasm) | H+ [periplasm] + D-Serine [periplasm] -> H+ [cytosol] + D-Serine [cytosol] | several | - | WP_027705617.1 | -
DURIt2pp: Deoxyuridine transport in via proton symport (periplasm) | Deoxyuridine [periplasm] + H+ [periplasm] -> Deoxyuridine [cytosol] + H+ [cytosol] | several | - | WP_027706012.1 | -
ETOHtrpp: Ethanol reversible transport via diffusion (periplasm) | Ethanol [periplasm] <-> Ethanol [cytosol] | several | - | none (spontaneous) | -
FE2Gabcpp: Iron (II) transport via ABC system (GTP) (periplasm) | GTP [cytosol] + H2O [cytosol] + Fe2+ [periplasm] -> Fe2+ [cytosol] + GDP [cytosol] + H+ [cytosol] + Phosphate [cytosol] | several | - | WP_027704933.1 | -
FE3Gabcpp: Iron (III) transport via ABC system (GTP) (periplasm) | GTP [cytosol] + H2O [cytosol] + Fe3+ [periplasm] -> Fe3+ [cytosol] + GDP [cytosol] + H+ [cytosol] + Phosphate [cytosol] | several | - | WP_027704933.1 | -
FEENTERtpp: Enterochelin transport (secretion) | Enterochelin [cytosol] + H+ [periplasm] -> H+ [cytosol] + Enterochelin [periplasm] | several | - | WP_084261848.1 | -
FRUURt2rpp: D-fructuronate transport via proton symport, reversible (periplasm) | D-Fructuronate [periplasm] + H+ [periplasm] <-> D-Fructuronate [cytosol] + H+ [cytosol] | several | - | - | -
GALCTNt2pp: D-galactonate transport via proton symport (periplasm) | D-Galactonate [periplasm] + H+ [periplasm] -> D-Galactonate [cytosol] + H+ [cytosol] | several | - | WP_051523648.1 | -
GALt2pp: D-galactose transport in via proton symport (periplasm) | D-Galactose [periplasm] + H+ [periplasm] -> D-Galactose [cytosol] + H+ [cytosol] | several | - | WP_084261689.1 | -
GLCt2pp: D-glucose transport in via proton symport (periplasm) | D-Glucose [periplasm] + H+ [periplasm] -> D-Glucose [cytosol] + H+ [cytosol] | several | - | WP_084261689.1 | -
GLNabcpp: L-glutamine transport via ABC system (periplasm) | ATP [cytosol] + H2O [cytosol] + L-Glutamine [periplasm] -> ADP [cytosol] + L-Glutamine [cytosol] + H+ [cytosol] + Phosphate [cytosol] | several | 3.6.3.21 | WP_027705829.1 and WP_027705831.1 | -
GLUabcpp: L-glutamate transport via ABC system (periplasm) | ATP [cytosol] + H2O [cytosol] + L-Glutamate [periplasm] -> ADP [cytosol] + L-Glutamate [cytosol] + H+ [cytosol] + Phosphate [cytosol] | several | 3.6.3.21 | WP_027705189.1 and WP_027705190.1 and WP_038278304.1 and WP_051523817.1 | -
GLUt2rpp: L-glutamate transport via proton symport, reversible (periplasm) | L-Glutamate [periplasm] + H+ [periplasm] <-> L-Glutamate [cytosol] + H+ [cytosol] | several | - | WP_084261692.1 | -
GLYBabcpp: Glycine betaine transport via ABC system (periplasm) | ATP [cytosol] + H2O [cytosol] + Glycine betaine [periplasm] -> ADP [cytosol] + Glycine betaine [cytosol] + H+ [cytosol] + Phosphate [cytosol] | several | - | (WP_027705878.1 and WP_027705880.1 and WP_038279201.1) or (WP_027705878.1 and WP_038279201.1 and WP_051524115.1) | -
GLYBt2pp: Glycine betaine transport via proton symport (periplasm) | Glycine betaine [periplasm] + H+ [periplasm] -> Glycine betaine [cytosol] + H+ [cytosol] | several | - | WP_051523832.1 | -
GLYC3Pabcpp: Sn-Glycerol 3-phosphate transport via ABC system (periplasm) | ATP [cytosol] + H2O [cytosol] + Glycerol 3-phosphate [periplasm] -> ADP [cytosol] + Glycerol 3-phosphate [cytosol] + H+ [cytosol] + Phosphate [cytosol] | several | 3.6.3.20 | - | -
GLYC3Pt6pp: Glycerol-3-phosphate : phosphate antiporter (periplasm) | Phosphate [cytosol] + Glycerol 3-phosphate [periplasm] -> Glycerol 3-phosphate [cytosol] + Phosphate [periplasm] | several | - | - | -
GLYCAt2rpp: D-glycerate transport via proton symport, reversible (periplasm) | (R)-Glycerate [periplasm] + H+ [periplasm] <-> (R)-Glycerate [cytosol] + H+ [cytosol] | several | - | WP_051523648.1 | -
GLYCLTt2rpp: Glycolate transport via proton symport, reversible (periplasm) | Glycolate [periplasm] + H+ [periplasm] <-> Glycolate [cytosol] + H+ [cytosol] | several | - | WP_051523844.1 | -
GLYCtpp: Glycerol transport via channel (periplasm) | Glycerol [cytosol] <-> Glycerol [periplasm] | several | - | none (spontaneous) | -
GLYt2pp: Glycine transport in via proton symport (periplasm) | Glycine [periplasm] + H+ [periplasm] -> Glycine [cytosol] + H+ [cytosol] | several | - | WP_027705617.1 | -
GTHRDabc2pp: Glutathione export via ABC system (cytoplasm to periplasm) | ATP [cytosol] + Reduced glutathione [cytosol] + H2O [cytosol] -> ADP [cytosol] + H+ [cytosol] + Phosphate [cytosol] + Reduced glutathione [periplasm] | several | - | WP_027704829.1 and WP_051523731.1 | -
H2Otpp: H2O transport via diffusion (periplasm) | H2O [periplasm] <-> H2O [cytosol] | several | - | none (spontaneous) | -
H2St1pp: H2s transport (periplasm) | Hydrogen sulfide [cytosol] -> Hydrogen sulfide [periplasm] | several | - | none (spontaneous) | -
HISabcpp: L-histidine transport via ABC system (periplasm) | ATP [cytosol] + H2O [cytosol] + L-Histidine [periplasm] -> ADP [cytosol] + H+ [cytosol] + L-Histidine [cytosol] + Phosphate [cytosol] | several | 3.6.3.21 | (WP_027705829.1 and WP_027705831.1) or (WP_027705189.1 and WP_027705190.1 and WP_038278304.1 and WP_051523817.1) | -
HISt2rpp: L-histidine reversible transport via proton symport (periplasm) | H+ [periplasm] + L-Histidine [periplasm] <-> H+ [cytosol] + L-Histidine [cytosol] | several | - | - | -
ILEabcpp: L-isoleucine transport via ABC system (periplasm) | ATP [cytosol] + H2O [cytosol] + L-Isoleucine [periplasm] -> ADP [cytosol] + H+ [cytosol] + L-Isoleucine [cytosol] + Phosphate [cytosol] | several | - | WP_027705189.1 and WP_027705190.1 and WP_038278304.1 and WP_051523817.1 | -
ILEt2rpp: L-isoleucine reversible transport via proton symport (periplasm) | H+ [periplasm] + L-Isoleucine [periplasm] <-> H+ [cytosol] + L-Isoleucine [cytosol] | several | - | WP_027706046.1 | -
K2L4Aabcpp: KDO(2)-lipid IV A transport via ABC system (periplasm) | ATP [cytosol] + H2O [cytosol] + KDO(2)-lipid IV(A) [cytosol] -> ADP [cytosol] + H+ [cytosol] + Phosphate [cytosol] + KDO(2)-lipid IV(A) [periplasm] | several | - | WP_027705156.1 | -
LALALGLUtpp: L-alanyl-L-glutamate transport in via proton symport (periplasm) | L-alanine-L-glutamate [periplasm] + H+ [periplasm] -> L-alanine-L-glutamate [cytosol] + H+ [cytosol] | several | - | WP_051523761.1 | -
LEUabcpp: L-leucine transport via ABC system (periplasm) | ATP [cytosol] + H2O [cytosol] + L-Leucine [periplasm] -> ADP [cytosol] + H+ [cytosol] + L-Leucine [cytosol] + Phosphate [cytosol] | several | - | WP_027705189.1 and WP_027705190.1 and WP_038278304.1 and WP_051523817.1 | -
LEUt2rpp: L-leucine reversible transport via proton symport (periplasm) | H+ [periplasm] + L-Leucine [periplasm] <-> H+ [cytosol] + L-Leucine [cytosol] | several | - | WP_027706046.1 | -
MELIBt3ipp: Melibiose transport in via antiport (periplasm) | Melibiose [cytosol] + H+ [periplasm] -> H+ [cytosol] + Melibiose [periplasm] | several | - | WP_084261696.1 | -
MEOHtrpp: Methanol reversible transport via diffusion (periplasm) | Methanol [periplasm] <-> Methanol [cytosol] | several | - | none (spontaneous) | -
METabcpp: L-methionine transport via ABC system (periplasm) | ATP [cytosol] + H2O [cytosol] + L-Methionine [periplasm] -> ADP [cytosol] + H+ [cytosol] + L-Methionine [cytosol] + Phosphate [cytosol] | several | - | (WP_027705079.1 and WP_051523779.1) or (WP_027705078.1 and WP_027705079.1 and WP_051523779.1) or (WP_027705189.1 and WP_027705190.1 and WP_038278304.1 and WP_051523817.1) | -
MMETt2pp: S-methylmethionine permease (periplasm) | H+ [periplasm] + S-Methyl-L-methionine [periplasm] -> H+ [cytosol] + S-Methyl-L-methionine [cytosol] | several | - | WP_051523891.1 | -
NI2t4pp: Nickel transport out via antiport (periplasm) | Nickel [cytosol] + H+ [periplasm] + Potassium [periplasm] -> H+ [cytosol] + Potassium [cytosol] + Nickel [periplasm] | several | - | - | -
PA120abcpp: Phosphatidate transport via ABC system (n-C12:0, periplasm) | ATP [cytosol] + H2O [cytosol] + 1,2-didodecanoyl-sn-glycerol 3-phosphate [cytosol] -> ADP [cytosol] + H+ [cytosol] + Phosphate [cytosol] + 1,2-didodecanoyl-sn-glycerol 3-phosphate [periplasm] | several | - | WP_027705156.1 | -
PA140abcpp: Phosphatidate transport via ABC system (n-C14:0, periplasm) | ATP [cytosol] + H2O [cytosol] + 1,2-ditetradecanoyl-sn-glycerol 3-phosphate [cytosol] -> ADP [cytosol] + H+ [cytosol] + Phosphate [cytosol] + 1,2-ditetradecanoyl-sn-glycerol 3-phosphate [periplasm] | several | - | WP_027705156.1 | -
PA141abcpp: Phosphatidate transport via ABC system (n-C14:1, periplasm) | ATP [cytosol] + H2O [cytosol] + 1,2-ditetradec-7-enoyl-sn-glycerol 3-phosphate [cytosol] -> ADP [cytosol] + H+ [cytosol] + Phosphate [cytosol] + 1,2-ditetradec-7-enoyl-sn-glycerol 3-phosphate [periplasm] | several | - | WP_027705156.1 | -
PA160abcpp: Phosphatidate transport via ABC system (n-C16:0, periplasm) | ATP [cytosol] + H2O [cytosol] + 1,2-dihexadecanoyl-sn-glycerol 3-phosphate [cytosol] -> ADP [cytosol] + H+ [cytosol] + Phosphate [cytosol] + 1,2-dihexadecanoyl-sn-glycerol 3-phosphate [periplasm] | several | - | WP_027705156.1 | -
PA161abcpp: Phosphatidate transport via ABC system (n-C16:1, periplasm) | ATP [cytosol] + H2O [cytosol] + 1,2-dihexadec-9-enoyl-sn-glycerol 3-phosphate [cytosol] -> ADP [cytosol] + H+ [cytosol] + Phosphate [cytosol] + 1,2-dihexadec-9-enoyl-sn-glycerol 3-phosphate [periplasm] | several | - | WP_027705156.1 | -
PA180abcpp: Phosphatidate transport via ABC system (n-C18:0, periplasm) | ATP [cytosol] + H2O [cytosol] + 1,2-dioctadecanoyl-sn-glycerol 3-phosphate [cytosol] -> ADP [cytosol] + H+ [cytosol] + Phosphate [cytosol] + 1,2-dioctadecanoyl-sn-glycerol 3-phosphate [periplasm] | several | - | WP_027705156.1 | -
PA181abcpp: Phosphatidate transport via ABC system (n-C18:1, periplasm) | ATP [cytosol] + H2O [cytosol] + 1,2-dioctadec-11-enoyl-sn-glycerol 3-phosphate [cytosol] -> ADP [cytosol] + H+ [cytosol] + Phosphate [cytosol] + 1,2-dioctadec-11-enoyl-sn-glycerol 3-phosphate [periplasm] | several | - | WP_027705156.1 | -
PACt3: Phenylacetic acid transport via sodium symport MSF | Sodium [periplasm] + Phenylacetic acid [periplasm] <-> Sodium [cytosol] + Phenylacetic acid [cytosol] | several | - | - | -
PE120abcpp: Phosphatidylethanolamine transport via ABC system (n-C12:0, periplasm) | ATP [cytosol] + H2O [cytosol] + Phosphatidylethanolamine (didodecanoyl, n-C12:0) [cytosol] -> ADP [cytosol] + H+ [cytosol] + Phosphate [cytosol] + Phosphatidylethanolamine (didodecanoyl, n-C12:0) [periplasm] | several | - | WP_027705156.1 | -
PE140abcpp: Phosphatidylethanolamine transport via ABC system (n-C14:0, periplasm) | ATP [cytosol] + H2O [cytosol] + Phosphatidylethanolamine (ditetradecanoyl, n-C14:0) [cytosol] -> ADP [cytosol] + H+ [cytosol] + Phosphate [cytosol] + Phosphatidylethanolamine (ditetradecanoyl, n-C14:0) [periplasm] | several | - | WP_027705156.1 | -
PE141abcpp: Phosphatidylethanolamine transport via ABC system (n-C14:1, periplasm) | ATP [cytosol] + H2O [cytosol] + Phosphatidylethanolamine (ditetradec-7-enoyl, n-C14:1) [cytosol] -> ADP [cytosol] + H+ [cytosol] + Phosphate [cytosol] + Phosphatidylethanolamine (ditetradec-7-enoyl, n-C14:1) [periplasm] | several | - | WP_027705156.1 | -
PE160abcpp: Phosphatidylethanolamine transport via ABC system (n-C16:0, periplasm) | ATP [cytosol] + H2O [cytosol] + Phosphatidylethanolamine (dihexadecanoyl, n-C16:0) [cytosol] -> ADP [cytosol] + H+ [cytosol] + Phosphate [cytosol] + Phosphatidylethanolamine (dihexadecanoyl, n-C16:0) [periplasm] | several | - | WP_027705156.1 | -
PE161abcpp: Phosphatidylethanolamine transport via ABC system (n-C16:1, periplasm) | ATP [cytosol] + H2O [cytosol] + Phosphatidylethanolamine (dihexadec-9enoyl, n-C16:1) [cytosol] -> ADP [cytosol] + H+ [cytosol] + Phosphate [cytosol] + Phosphatidylethanolamine (dihexadec-9enoyl, n-C16:1) [periplasm] | several | - | WP_027705156.1 | -
PE180abcpp: Phosphatidylethanolamine transport via ABC system (n-C18:0, periplasm) | ATP [cytosol] + H2O [cytosol] + Phosphatidylethanolamine (dioctadecanoyl, n-C18:0) [cytosol] -> ADP [cytosol] + H+ [cytosol] + Phosphate [cytosol] + Phosphatidylethanolamine (dioctadecanoyl, n-C18:0) [periplasm] | several | - | WP_027705156.1 | -
PE181abcpp: Phosphatidylethanolamine transport via ABC system (n-C18:1, periplasm) | ATP [cytosol] + H2O [cytosol] + Phosphatidylethanolamine (dioctadec-11-enoyl, n-C18:1) [cytosol] -> ADP [cytosol] + H+ [cytosol] + Phosphate [cytosol] + Phosphatidylethanolamine (dioctadec-11-enoyl, n-C18:1) [periplasm] | several | - | WP_027705156.1 | -
PG120abcpp: Phosphatidylglycerol transport via ABC system (n-C12:0, periplasm) | ATP [cytosol] + H2O [cytosol] + Phosphatidylglycerol (didodecanoyl, n-C12:0) [cytosol] -> ADP [cytosol] + H+ [cytosol] + Phosphate [cytosol] + Phosphatidylglycerol (didodecanoyl, n-C12:0) [periplasm] | several | - | WP_027705156.1 | -
PG140abcpp: Phosphatidylglycerol transport via ABC system (n-C14:0, periplasm) | ATP [cytosol] + H2O [cytosol] + Phosphatidylglycerol (ditetradecanoyl, n-C14:0) [cytosol] -> ADP [cytosol] + H+ [cytosol] + Phosphate [cytosol] + Phosphatidylglycerol (ditetradecanoyl, n-C14:0) [periplasm] | several | - | WP_027705156.1 | -
PG141abcpp: Phosphatidylglycerol transport via ABC system (n-C14:1, periplasm) | ATP [cytosol] + H2O [cytosol] + Phosphatidylglycerol (ditetradec-7-enoyl, n-C14:1) [cytosol] -> ADP [cytosol] + H+ [cytosol] + Phosphate [cytosol] + Phosphatidylglycerol (ditetradec-7-enoyl, n-C14:1) [periplasm] | several | - | WP_027705156.1 | -
PG160abcpp: Phosphatidylglycerol transport via ABC system (n-C16:0, periplasm) | ATP [cytosol] + H2O [cytosol] + Phosphatidylglycerol (dihexadecanoyl, n-C16:0) [cytosol] -> ADP [cytosol] + H+ [cytosol] + Phosphate [cytosol] + Phosphatidylglycerol (dihexadecanoyl, n-C16:0) [periplasm] | several | - | WP_027705156.1 | -
PG161abcpp: Phosphatidylglycerol transport via ABC system (n-C16:1, periplasm) | ATP [cytosol] + H2O [cytosol] + Phosphatidylglycerol (dihexadec-9-enoyl, n-C16:1) [cytosol] -> ADP [cytosol] + H+ [cytosol] + Phosphate [cytosol] + Phosphatidylglycerol (dihexadec-9-enoyl, n-C16:1) [periplasm] | several | - | WP_027705156.1 | -
PG180abcpp: Phosphatidylglycerol transport via ABC system (n-C18:0, periplasm) | ATP [cytosol] + H2O [cytosol] + Phosphatidylglycerol (dioctadecanoyl, n-C18:0) [cytosol] -> ADP [cytosol] + H+ [cytosol] + Phosphate [cytosol] + Phosphatidylglycerol (dioctadecanoyl, n-C18:0) [periplasm] | several | - | WP_027705156.1 | -
PG181abcpp: Phosphatidylglycerol transport via ABC system (n-C18:1, periplasm) | ATP [cytosol] + H2O [cytosol] + Phosphatidylglycerol (dioctadec-11-enoyl, n-C18:1) [cytosol] -> ADP [cytosol] + H+ [cytosol] + Phosphate [cytosol] + Phosphatidylglycerol (dioctadec-11-enoyl, n-C18:1) [periplasm] | several | - | WP_027705156.1 | -
PGP120abcpp: Phosphatidylglycerophosphate transport via ABC system (n-C12:0, periplasm) | ATP [cytosol] + H2O [cytosol] + Phosphatidylglycerophosphate (didodecanoyl, n-C12:0) [cytosol] -> ADP [cytosol] + H+ [cytosol] + Phosphate [cytosol] + Phosphatidylglycerophosphate (didodecanoyl, n-C12:0) [periplasm] | several | - | WP_027705156.1 | -
PGP140abcpp: Phosphatidylglycerophosphate transport via ABC system (n-C14:0, periplasm) | ATP [cytosol] + H2O [cytosol] + Phosphatidylglycerophosphate (ditetradecanoyl, n-C14:0) [cytosol] -> ADP [cytosol] + H+ [cytosol] + Phosphate [cytosol] + Phosphatidylglycerophosphate (ditetradecanoyl, n-C14:0) [periplasm] | several | - | WP_027705156.1 | -
PGP141abcpp: Phosphatidylglycerophosphate transport via ABC system (n-C14:1, periplasm) | ATP [cytosol] + H2O [cytosol] + Phosphatidylglycerophosphate (ditetradec-7-enoyl, n-C14:1) [cytosol] -> ADP [cytosol] + H+ [cytosol] + Phosphate [cytosol] + Phosphatidylglycerophosphate (ditetradec-7-enoyl, n-C14:1) [periplasm] | several | - | WP_027705156.1 | -
PGP160abcpp: Phosphatidylglycerophosphate transport via ABC system (n-C16:0, periplasm) | ATP [cytosol] + H2O [cytosol] + Phosphatidylglycerophosphate (dihexadecanoyl, n-C16:0) [cytosol] -> ADP [cytosol] + H+ [cytosol] + Phosphate [cytosol] + Phosphatidylglycerophosphate (dihexadecanoyl, n-C16:0) [periplasm] | several | - | WP_027705156.1 | -
PGP161abcpp: Phosphatidylglycerophosphate transport via ABC system (n-C16:1, periplasm) | ATP [cytosol] + H2O [cytosol] + Phosphatidylglycerophosphate (dihexadec-9-enoyl, n-C16:1) [cytosol] -> ADP [cytosol] + H+ [cytosol] + Phosphate [cytosol] + Phosphatidylglycerophosphate (dihexadec-9-enoyl, n-C16:1) [periplasm] | several | - | WP_027705156.1 | -
PGP180abcpp: Phosphatidylglycerophosphate transport via ABC system (n-C18:0, periplasm) | ATP [cytosol] + H2O [cytosol] + Phosphatidylglycerophosphate (dioctadecanoyl, n-C18:0) [cytosol] -> ADP [cytosol] + H+ [cytosol] + Phosphate [cytosol] + Phosphatidylglycerophosphate (dioctadecanoyl, n-C18:0) [periplasm] | several | - | WP_027705156.1 | -
PGP181abcpp: Phosphatidylglycerophosphate transport via ABC system (n-C18:1, periplasm) | ATP [cytosol] + H2O [cytosol] + Phosphatidylglycerophosphate (dioctadec-11-enoyl, n-C18:1) [cytosol] -> ADP [cytosol] + H+ [cytosol] + Phosphate [cytosol] + Phosphatidylglycerophosphate (dioctadec-11-enoyl, n-C18:1) [periplasm] | several | - | WP_027705156.1 | -
PHEMEabcpp: Protoheme transport via ABC system (periplasm) | ATP [cytosol] + H2O [cytosol] + Protoheme [cytosol] -> ADP [cytosol] + H+ [cytosol] + Phosphate [cytosol] + Protoheme [periplasm] | several | 3.6.3.41 | (WP_027706040.1 and WP_051524170.1 and WP_051524174.1) or (WP_027706351.1 and WP_027706352.1 and WP_027706353.1) | -
PPAt2pp: H+/Propionate symporter (periplasm) | H+ [periplasm] + Propionate (n-C3:0) [periplasm] -> H+ [cytosol] + Propionate (n-C3:0) [cytosol] | several | - | - | -
PROabcpp: L-proline transport via ABC system (periplasm) | ATP [cytosol] + H2O [cytosol] + L-Proline [periplasm] -> ADP [cytosol] + H+ [cytosol] + Phosphate [cytosol] + L-Proline [cytosol] | several | - | (WP_027705878.1 and WP_027705880.1 and WP_038279201.1) or (WP_027705878.1 and WP_038279201.1 and WP_051524115.1) or (WP_027705189.1 and WP_027705190.1 and WP_038278304.1 and WP_051523817.1) | -
PROt2rpp: L-proline reversible transport via proton symport (periplasm) | H+ [periplasm] + L-Proline [periplasm] <-> H+ [cytosol] + L-Proline [cytosol] | several | - | WP_027704348.1 or WP_051523832.1 or WP_051524186.1 | -
PROGLYabcpp: L-Prolinylglycine (Pro-Gly) transport via ABC system (periplasm) | ATP [cytosol] + H2O [cytosol] + L-Prolinylglycine [periplasm] -> ADP [cytosol] + H+ [cytosol] + Phosphate [cytosol] + L-Prolinylglycine [cytosol] | several | - | - | -
PTRCt2pp: Putrescine transport in via proton symport | H+ [periplasm] + Putrescine [periplasm] -> H+ [cytosol] + Putrescine [cytosol] | several | - | WP_027706381.1 or WP_084261880.1 | -
PTRCORNt7pp: Putrescine/ornithine antiporter (periplasm) | Ornithine [cytosol] + Putrescine [periplasm] <-> Putrescine [cytosol] + Ornithine [periplasm] | several | - | WP_027706381.1 | -
ORNabcpp: Ornithine transport via ABC system (periplasm) | ATP [cytosol] + H2O [cytosol] + Ornithine [periplasm] -> ADP [cytosol] + H+ [cytosol] + Ornithine [cytosol] + Phosphate [cytosol] | several | 3.6.3.21 | WP_027704973.1 and WP_051523752.1 and WP_084261777.1 and WP_084261778.1 | -
SERt2rpp: L-serine reversible transport via proton symport (periplasm) | H+ [periplasm] + L-Serine [periplasm] <-> H+ [cytosol] + L-Serine [cytosol] | several | - | WP_051523647.1 | -
SERt4pp: L-serine via sodium symport (periplasm) | Sodium [periplasm] + L-Serine [periplasm] -> Sodium [cytosol] + L-Serine [cytosol] | several | - | WP_084261697.1 | -
TARTRt7pp: Tartrate/succinate antiporter (periplasm) | Succinate [cytosol] + L-tartrate [periplasm] <-> L-tartrate [cytosol] + Succinate [periplasm] | several | - | WP_027704692.1 | -
TAURabcpp: Taurine transport via ABC system (periplasm) | ATP [cytosol] + H2O [cytosol] + Taurine [periplasm] -> ADP [cytosol] + H+ [cytosol] + Phosphate [cytosol] + Taurine [cytosol] | several | 3.6.3.36 | - | -
THMDt2pp: Thymidine transport in via proton symport (periplasm) | H+ [periplasm] + Thymidine [periplasm] <-> H+ [cytosol] + Thymidine [cytosol] | several | - | WP_027706012.1 | -
TYRt2rpp: L-tyrosine reversible transport via proton symport (periplasm) | H+ [periplasm] + L-Tyrosine [periplasm] <-> H+ [cytosol] + L-Tyrosine [cytosol] | several | - | WP_027704876.1 | -
UHBZ1t_pp: UHBZ1t LPAREN pp RPAREN | H+ [periplasm] + 4-Hydroxybenzoate [periplasm] <-> 4-Hydroxybenzoate [cytosol] + H+ [cytosol] | several | - | - | -
URAt2pp: Uracil transport in via proton symport (periplasm) | H+ [periplasm] + Uracil [periplasm] -> H+ [cytosol] + Uracil [cytosol] | several | - | WP_027705557.1 | -
URIt2pp: Uridine transport in via proton symport (periplasm) | H+ [periplasm] + Uridine [periplasm] <-> H+ [cytosol] + Uridine [cytosol] | several | - | WP_027706012.1 | -
VALabcpp: L-valine transport via ABC system (periplasm) | ATP [cytosol] + H2O [cytosol] + L-Valine [periplasm] -> ADP [cytosol] + H+ [cytosol] + Phosphate [cytosol] + L-Valine [cytosol] | several | - | WP_027705189.1 and WP_027705190.1 and WP_038278304.1 and WP_051523817.1 | -
VALt2rpp: L-valine reversible transport via proton symport (periplasm) | H+ [periplasm] + L-Valine [periplasm] <-> H+ [cytosol] + L-Valine [cytosol] | several | - | WP_027706046.1 | -
ARGabcpp: L-arginine transport via ABC system (periplasm) | ATP [cytosol] + H2O [cytosol] + L-Arginine [periplasm] -> ADP [cytosol] + L-Arginine [cytosol] + H+ [cytosol] + Phosphate [cytosol] | several | 3.6.3.21 | (WP_027705829.1 and WP_027705831.1) or (WP_027704973.1 and WP_051523752.1 and WP_084261777.1 and WP_084261778.1) or (WP_027705189.1 and WP_027705190.1 and WP_038278304.1 and WP_051523817.1) | -
ARGt3pp: L-arginine transport out via proton antiport (cytoplasm to periplasm) | L-Arginine [cytosol] + H+ [periplasm] -> H+ [cytosol] + L-Arginine [periplasm] | several | - | WP_027704387.1 | -
CYSabc2pp: L-cysteine export via ABC system (cytoplasm to periplasm) | ATP [cytosol] + L-Cysteine [cytosol] + H2O [cytosol] -> ADP [cytosol] + H+ [cytosol] + Phosphate [cytosol] + L-Cysteine [periplasm] | several | 3.6.3.21 | WP_027704829.1 and WP_051523731.1 | -
CYSabcpp: L-cysteine uptake via ABC system (periplasm) | ATP [cytosol] + H2O [cytosol] + L-Cysteine [periplasm] -> ADP [cytosol] + L-Cysteine [cytosol] + H+ [cytosol] + Phosphate [cytosol] | several | 3.6.3.21 | WP_027704606.1 and WP_027705829.1 and WP_038278949.1 | -
INDOLEt2pp: Indole transport via proton symport, irreversible (periplasm) | H+ [cytosol] + Indole [cytosol] -> H+ [periplasm] + Indole [periplasm] | several | - | WP_084261802.1 or (WP_051523805.1 and WP_084261802.1) or (WP_051523805.1 and WP_084261741.1 and WP_084261802.1) | -
INDOLEt2rpp: Indole transport via proton symport, reversible (periplasm) | H+ [periplasm] + Indole [periplasm] <-> H+ [cytosol] + Indole [cytosol] | several | - | - | -
LCTSt3ipp: Lactose transport via proton aniport (periplasm) | Lactose [cytosol] + H+ [periplasm] -> H+ [cytosol] + Lactose [periplasm] | several | - | WP_084261696.1 | -
LCTStpp: Lactose transport via proton symport (periplasm) | H+ [periplasm] + Lactose [periplasm] <-> H+ [cytosol] + Lactose [cytosol] | several | - | WP_084261800.1 or WP_084261936.1 | -
LYSabcpp: L-lysine transport via ABC system (periplasm) | ATP [cytosol] + H2O [cytosol] + L-Lysine [periplasm] -> ADP [cytosol] + H+ [cytosol] + L-Lysine [cytosol] + Phosphate [cytosol] | several | 3.6.3.21 | (WP_027705829.1 and WP_027705831.1) or (WP_027704973.1 and WP_051523752.1 and WP_084261777.1 and WP_084261778.1) | -
LYSt3pp: L-lysine transport out via proton antiport (cytoplasm to periplasm) | L-Lysine [cytosol] + H+ [periplasm] -> H+ [cytosol] + L-Lysine [periplasm] | several | - | WP_027704387.1 | -
THRt2pp: L-threonine efflux transport via proton antiport (periplasm) | L-Threonine [cytosol] + H+ [periplasm] -> H+ [cytosol] + L-Threonine [periplasm] | several | - | WP_027705698.1 | -
THRt4pp: L-threonine  via sodium symport (periplasm) | Sodium [periplasm] + L-Threonine [periplasm] -> Sodium [cytosol] + L-Threonine [cytosol] | several | - | WP_084261697.1 | -